Organism: Plasmodium knowlesi strain H. Proteins placed by automatic annotation (unreviewed entries).

Sub-pathway: CDP-diacylglycerol from sn-glycerol 3-phosphate
Step 3 of 3: phosphatidate cytidylyltransferase (EC 2.7.7.41). Genes: PKNH_1348400 (A0A384LFC6)
  a 1,2-diacyl-sn-glycero-3-phosphate + CTP + H(+) = a CDP-1,2-diacyl-sn-glycerol + diphosphate [RHEA:16229]

Pathway: CDP-diacylglycerol biosynthesis (phospholipid metabolism) in Plasmodium knowlesi strain H.
